1,6-anhydro-N-acetylmuramate degradation in Paenibacillus pinisoli

Class: Amino-sugar metabolism. Proteins placed by automatic annotation (unreviewed entries).

Member: anhydro-N-acetylmuramic acid kinase (EC 2.7.1.170). Genes: anmK (D3P09_23655, A0A3A6PBV6)
  1,6-anhydro-N-acetyl-beta-muramate + ATP + H2O = N-acetyl-D-muramate 6-phosphate + ADP + H(+) [RHEA:24952]
